Organism: Puniceispirillum marinum (SeqCode). Proteins placed by automatic annotation (unreviewed entries).

Sub-pathway: L-seryl-tRNA(Sec) from L-serine and tRNA(Sec)
Step 1 of 1: serine--tRNA ligase (EC 6.1.1.11). Genes: serS (SAR116_0412, D5BQU1)
  tRNA(Ser) + L-serine + ATP = L-seryl-tRNA(Ser) + AMP + diphosphate + H(+) [RHEA:12292]
  tRNA(Sec) + L-serine + ATP = L-seryl-tRNA(Sec) + AMP + diphosphate + H(+) [RHEA:42580]

Pathway: selenocysteinyl-tRNA(Sec) biosynthesis (aminoacyl-trna biosynthesis) in Puniceispirillum marinum (SeqCode).
